L-histidine degradation into L-glutamate in Mariniplasma anaerobium

Class: Amino-acid degradation. Proteins placed by automatic annotation (unreviewed entries).

Sub-pathway: N-formimidoyl-L-glutamate from L-histidine
Step 1 of 3: histidine ammonia-lyase (EC 4.3.1.3). Genes: hutH1 (MPAN_001600, A0A7U9XUU2)
  L-histidine = trans-urocanate + NH4(+) [RHEA:21232]
Step 3 of 3: imidazolonepropionase (EC 3.5.2.7). Genes: hutI (MPAN_001570, A0A7U9THF3)
  4-imidazolone-5-propanoate + H2O = N-formimidoyl-L-glutamate [RHEA:23660]

Not placed at a step:
Other members. Genes: MPAN_001580 (A0A7U9THD1), hutU (MPAN_001590, A0A7U9XVG2)
